Organism: Chamaesiphon polymorphus CCALA 037. Proteins placed by automatic annotation (unreviewed entries).

Sub-pathway: IMP from 5-formamido-1-(5-phospho-D-ribosyl)imidazole-4-carboxamide
Step 1 of 1: IMP cyclohydrolase (EC 3.5.4.10); phosphoribosylaminoimidazolecarboxamide formyltransferase (EC 2.1.2.3). Genes: purH (C7B77_23345, A0A2T1FXS6)
  IMP + H2O = 5-formamido-1-(5-phospho-D-ribosyl)imidazole-4-carboxamide [RHEA:18445]
  (6R)-10-formyltetrahydrofolate + 5-amino-1-(5-phospho-beta-D-ribosyl)imidazole-4-carboxamide = 5-formamido-1-(5-phospho-D-ribosyl)imidazole-4-carboxamide + (6S)-5,6,7,8-tetrahydrofolate [RHEA:22192]

Sub-pathway: N(1)-(5-phospho-D-ribosyl)glycinamide from 5-phospho-alpha-D-ribose 1-diphosphate
Step 2 of 2: phosphoribosylamine--glycine ligase (EC 6.3.4.13). Genes: purD (C7B77_07330, A0A2T1GIY5)
  5-phospho-beta-D-ribosylamine + glycine + ATP = N(1)-(5-phospho-beta-D-ribosyl)glycinamide + ADP + phosphate + H(+) [RHEA:17453]

Sub-pathway: N(2)-formyl-N(1)-(5-phospho-D-ribosyl)glycinamide from N(1)-(5-phospho-D-ribosyl)glycinamide (10-formyl THF route)
Step 1 of 1: phosphoribosylglycinamide formyltransferase 1 (EC 2.1.2.2). Genes: purN (C7B77_17760, A0A2T1GB91)
  N(1)-(5-phospho-beta-D-ribosyl)glycinamide + (6R)-10-formyltetrahydrofolate = N(2)-formyl-N(1)-(5-phospho-beta-D-ribosyl)glycinamide + (6S)-5,6,7,8-tetrahydrofolate + H(+) [RHEA:15053]

Sub-pathway: N(2)-formyl-N(1)-(5-phospho-D-ribosyl)glycinamide from N(1)-(5-phospho-D-ribosyl)glycinamide (formate route)
Step 1 of 1: phosphoribosylglycinamide formyltransferase 2 (EC 6.3.1.21). Genes: purT (C7B77_28865, A0A2T1F4X7)
  N(1)-(5-phospho-beta-D-ribosyl)glycinamide + formate + ATP = N(2)-formyl-N(1)-(5-phospho-beta-D-ribosyl)glycinamide + ADP + phosphate + H(+) [RHEA:24829]

Sub-pathway: 5-amino-1-(5-phospho-D-ribosyl)imidazole from N(2)-formyl-N(1)-(5-phospho-D-ribosyl)glycinamide
Step 1 of 2: phosphoribosylformylglycinamidine synthase (EC 6.3.5.3). Genes: purS (C7B77_23370, A0A2T1FXZ8)
  N(2)-formyl-N(1)-(5-phospho-beta-D-ribosyl)glycinamide + L-glutamine + ATP + H2O = 2-formamido-N(1)-(5-O-phospho-beta-D-ribosyl)acetamidine + L-glutamate + ADP + phosphate + H(+) [RHEA:17129]
Step 1 of 2: phosphoribosylformylglycinamidine synthase (EC 6.3.5.3); glutaminase (EC 3.5.1.2). Genes: purQ (C7B77_23365, A0A2T1FXS9)
  N(2)-formyl-N(1)-(5-phospho-beta-D-ribosyl)glycinamide + L-glutamine + ATP + H2O = 2-formamido-N(1)-(5-O-phospho-beta-D-ribosyl)acetamidine + L-glutamate + ADP + phosphate + H(+) [RHEA:17129]
  L-glutamine + H2O = L-glutamate + NH4(+) [RHEA:15889]
Step 2 of 2: phosphoribosylformylglycinamidine cyclo-ligase (EC 6.3.3.1). Genes: purM (C7B77_06935, A0A2T1GJI4)
  2-formamido-N(1)-(5-O-phospho-beta-D-ribosyl)acetamidine + ATP = 5-amino-1-(5-phospho-beta-D-ribosyl)imidazole + ADP + phosphate + H(+) [RHEA:23032]

Sub-pathway: 5-amino-1-(5-phospho-D-ribosyl)imidazole-4-carboxylate from 5-amino-1-(5-phospho-D-ribosyl)imidazole (N5-CAIR route)
Step 2 of 2: 5-(carboxyamino)imidazole ribonucleotide mutase (EC 5.4.99.18). Genes: purE (C7B77_14280, A0A2T1GDU0)
  5-carboxyamino-1-(5-phospho-D-ribosyl)imidazole + H(+) = 5-amino-1-(5-phospho-D-ribosyl)imidazole-4-carboxylate [RHEA:13193]

Sub-pathway: 5-amino-1-(5-phospho-D-ribosyl)imidazole-4-carboxamide from 5-amino-1-(5-phospho-D-ribosyl)imidazole-4-carboxylate
Step 1 of 2: phosphoribosylaminoimidazolesuccinocarboxamide synthase (EC 6.3.2.6). Genes: purC (C7B77_20735, A0A2T1G4P6)
  5-amino-1-(5-phospho-D-ribosyl)imidazole-4-carboxylate + L-aspartate + ATP = (2S)-2-[5-amino-1-(5-phospho-beta-D-ribosyl)imidazole-4-carboxamido]succinate + ADP + phosphate + 2 H(+) [RHEA:22628]
Step 2 of 2: adenylosuccinate lyase (EC 4.3.2.2). Genes: C7B77_06545 (A0A2T1GJJ6)
  (2S)-2-[5-amino-1-(5-phospho-beta-D-ribosyl)imidazole-4-carboxamido]succinate = 5-amino-1-(5-phospho-beta-D-ribosyl)imidazole-4-carboxamide + fumarate [RHEA:23920]
  N(6)-(1,2-dicarboxyethyl)-AMP = fumarate + AMP [RHEA:16853]

Sub-pathway: formate from 10-formyl-5,6,7,8-tetrahydrofolate
Step 1 of 1: formyltetrahydrofolate deformylase (EC 3.5.1.10). Genes: purU (C7B77_15395, A0A2T1GD94)
  (6R)-10-formyltetrahydrofolate + H2O = (6S)-5,6,7,8-tetrahydrofolate + formate + H(+) [RHEA:19833]

Not placed at a step:
Other members. Genes: C7B77_12340 (A0A2T1GFF6)

Pathway: IMP biosynthesis via de novo pathway (purine metabolism) in Chamaesiphon polymorphus CCALA 037.
